Receptor: GPR75
Organism: Bos taurus

Ligands in cell-cell communication lists:
- CCL5 (C-C motif chemokine 5): listed by ConnectomeDB2025; inferred from the human pair; PMID 17001303